Pathway: Folate transport and metabolism - Haemophilus parainfluenzae
KEGG pathway hpr04981
Organism: Haemophilus parainfluenzae (Prokaryotes > Bacteria > other Gammaproteobacteria > Haemophilus)
The steps and any description are KEGG's general ones. This genome's genes are matched to them by orthology.
Class: Organismal Systems > Digestive system

[Genes]
- PARA_01490: predicted ligase [K01934; EC 6.3.3.2]
- PARA_09810: dihydrofolate reductase [K00287; EC 1.5.1.3]
- PARA_01610: serine hydroxymethyltransferase [K00600; EC 2.1.2.1]
- PARA_01030: thymidylate synthetase [K00560; EC 2.1.1.45]
- PARA_09720: homocysteine-N5-methyltetrahydrofolate transmethylase, B12-dependent [K00548; EC 2.1.1.13]
